Alanine, aspartate and glutamate metabolism - Paenimyroides ceti
KEGG pathway pcet00250
Organism: Paenimyroides ceti (Prokaryotes > Bacteria > Bacteroidota > Paenimyroides)
Genes are placed on KEGG's reference pathway by orthology. The organism may not use every step.
Only part of this genome's gene assignments is listed here.
Class: Metabolism > Amino acid metabolism

## Reactions
  L-Glutamine => Ammonia + L-Glutamate. L-Glutamine + H2O <=> L-Glutamate + Ammonia (R00256, EC 6.3.5.5). Catalysed by carbamoyl-phosphate synthase large subunit: carB (ACKVMI_13855).
  L-Glutamine => Carbamoyl phosphate. 2 ATP + L-Glutamine + HCO3- + H2O <=> 2 ADP + Orthophosphate + L-Glutamate + Carbamoyl phosphate (R00575, EC 6.3.5.5). Catalysed by carbamoyl-phosphate synthase large subunit: carB.
  L-Glutamine => D-Glucosamine 6-phosphate. L-Glutamine + D-Fructose 6-phosphate <=> L-Glutamate + D-Glucosamine 6-phosphate (R00768, EC 2.6.1.16). Catalysed by glutamine---fructose-6-phosphate transaminase (isomerizing): glmS (ACKVMI_09740).
  L-Aspartate <=> Oxaloacetate. L-Aspartate + 2-Oxoglutarate <=> Oxaloacetate + L-Glutamate (R00355, EC 2.6.1.1). Catalysed by aspartate aminotransferase: ACKVMI_06315.
  N6-(1,2-Dicarboxyethyl)-AMP => Fumarate. N6-(1,2-Dicarboxyethyl)-AMP <=> Fumarate + AMP (R01083, EC 4.3.2.2). Catalysed by adenylosuccinate lyase: purB (ACKVMI_04520).
